IMP biosynthesis via de novo pathway in Pseudobacteroides cellulosolvens ATCC 35603 = DSM 2933

Class: Purine metabolism. Proteins placed by automatic annotation (unreviewed entries).

Sub-pathway: IMP from 5-formamido-1-(5-phospho-D-ribosyl)imidazole-4-carboxamide
Step 1 of 1: IMP cyclohydrolase (EC 3.5.4.10); phosphoribosylaminoimidazolecarboxamide formyltransferase (EC 2.1.2.3). Genes: purH (Bccel_2242, A0A0L6JNN9)
  IMP + H2O = 5-formamido-1-(5-phospho-D-ribosyl)imidazole-4-carboxamide [RHEA:18445]
  (6R)-10-formyltetrahydrofolate + 5-amino-1-(5-phospho-beta-D-ribosyl)imidazole-4-carboxamide = 5-formamido-1-(5-phospho-D-ribosyl)imidazole-4-carboxamide + (6S)-5,6,7,8-tetrahydrofolate [RHEA:22192]

Sub-pathway: N(1)-(5-phospho-D-ribosyl)glycinamide from 5-phospho-alpha-D-ribose 1-diphosphate
Step 1 of 2: amidophosphoribosyltransferase (EC 2.4.2.14). Genes: purF (Bccel_2245, A0A0L6JMJ1), Bccel_4171 (A0A0L6JTZ7)
  5-phospho-beta-D-ribosylamine + L-glutamate + diphosphate = 5-phospho-alpha-D-ribose 1-diphosphate + L-glutamine + H2O [RHEA:14905]
Step 2 of 2: phosphoribosylamine--glycine ligase (EC 6.3.4.13). Genes: purD (Bccel_2241, A0A0L6JMF3)
  5-phospho-beta-D-ribosylamine + glycine + ATP = N(1)-(5-phospho-beta-D-ribosyl)glycinamide + ADP + phosphate + H(+) [RHEA:17453]

Sub-pathway: N(2)-formyl-N(1)-(5-phospho-D-ribosyl)glycinamide from N(1)-(5-phospho-D-ribosyl)glycinamide (10-formyl THF route)
Step 1 of 1: phosphoribosylglycinamide formyltransferase 1 (EC 2.1.2.2). Genes: purN (Bccel_2243, A0A0L6JMJ0)
  N(1)-(5-phospho-beta-D-ribosyl)glycinamide + (6R)-10-formyltetrahydrofolate = N(2)-formyl-N(1)-(5-phospho-beta-D-ribosyl)glycinamide + (6S)-5,6,7,8-tetrahydrofolate + H(+) [RHEA:15053]

Sub-pathway: 5-amino-1-(5-phospho-D-ribosyl)imidazole from N(2)-formyl-N(1)-(5-phospho-D-ribosyl)glycinamide
Step 2 of 2: phosphoribosylformylglycinamidine cyclo-ligase (EC 6.3.3.1). Genes: purM (Bccel_2244, A0A0L6JMI4)
  2-formamido-N(1)-(5-O-phospho-beta-D-ribosyl)acetamidine + ATP = 5-amino-1-(5-phospho-beta-D-ribosyl)imidazole + ADP + phosphate + H(+) [RHEA:23032]

Sub-pathway: 5-amino-1-(5-phospho-D-ribosyl)imidazole-4-carboxylate from 5-amino-1-(5-phospho-D-ribosyl)imidazole (N5-CAIR route)
Step 2 of 2: 5-(carboxyamino)imidazole ribonucleotide mutase (EC 5.4.99.18). Genes: purE (Bccel_2246, A0A0L6JMF8)
  5-carboxyamino-1-(5-phospho-D-ribosyl)imidazole + H(+) = 5-amino-1-(5-phospho-D-ribosyl)imidazole-4-carboxylate [RHEA:13193]

Sub-pathway: 5-amino-1-(5-phospho-D-ribosyl)imidazole-4-carboxamide from 5-amino-1-(5-phospho-D-ribosyl)imidazole-4-carboxylate
Step 1 of 2: phosphoribosylaminoimidazolesuccinocarboxamide synthase (EC 6.3.2.6). Genes: purC (Bccel_4033, A0A0L6JSU4)
  5-amino-1-(5-phospho-D-ribosyl)imidazole-4-carboxylate + L-aspartate + ATP = (2S)-2-[5-amino-1-(5-phospho-beta-D-ribosyl)imidazole-4-carboxamido]succinate + ADP + phosphate + 2 H(+) [RHEA:22628]
Step 2 of 2: adenylosuccinate lyase (EC 4.3.2.2). Genes: Bccel_1321 (A0A0L6JJW9)
  (2S)-2-[5-amino-1-(5-phospho-beta-D-ribosyl)imidazole-4-carboxamido]succinate = 5-amino-1-(5-phospho-beta-D-ribosyl)imidazole-4-carboxamide + fumarate [RHEA:23920]
  N(6)-(1,2-dicarboxyethyl)-AMP = fumarate + AMP [RHEA:16853]
